Purine salvage in Gallibacterium anatis UMN179

Genome GCF_000209675.1 (Gammaproteobacteria); 3 of 5 orthologous groups present.

- DeoD, Purine-nucleoside phosphorylase (COG0813; EC 2.4.2.1): UMN179_RS08860 (WP_013746541.1, 239 aa)
  (1) a purine D-ribonucleoside + phosphate = a purine nucleobase + alpha-D-ribose 1-phosphate. (2) a purine 2'-deoxy-D-ribonucleoside + phosphate = a purine nucleobase + 2-deoxy-alpha-D-ribose 1-phosphate
- Apt, Adenine/guanine phosphoribosyltransferases (COG0503; EC 2.4.2.7): UMN179_RS10140 (WP_013746782.1, 181 aa), UMN179_RS10480 (WP_013746851.1, 152 aa)
  AMP + diphosphate = 5-phospho-alpha-D-ribose 1-diphosphate + adenine
- HptA, Hypoxanthine-guanine phosphoribosyltransferase (COG0634; EC 2.4.2.8): UMN179_RS00385 (WP_013744901.1, 179 aa)
  IMP + diphosphate = hypoxanthine + 5-phospho-alpha-D-ribose 1-diphosphate
Not found in this genome: XapA (COG0005), Hpt1 (COG2236)
